Glyoxylate and dicarboxylate metabolism in Jannaschia sp. CCS1
Subsystem of KBase model GCF_000013565.1, a genome-scale metabolic model of Jannaschia sp. CCS1. It holds 13 reactions and 20 genes.
The model file names no subsystems; reactions are grouped by the subsystem or pathway that their identifiers have in BiGG, VMH, KEGG or MetaCyc, so a group may be only a fragment of its pathway.

- NAD + Glycerate <=> NADH + H+ + Tartronate semialdehyde in the cytosol. (R)-Glycerate:NAD+ oxidoreductase (EC 1.1.1.60), encoded by JANN_RS17670.
- NADP + Glycerate <=> NADPH + H+ + Tartronate semialdehyde in the cytosol. (R)-Glycerate:NADP+ oxidoreductase (EC 1.1.1.60), encoded by JANN_RS17670.
- Isocitrate <=> Succinate + Glyoxalate in the cytosol. isocitrate glyoxylate-lyase (succinate-forming) (EC 4.1.3.1), encoded by JANN_RS19080.
- NADP + Glycolate <=> NADPH + Glyoxalate + H+ in the cytosol. Glycolate:NADP+ oxidoreductase (EC 1.1.1.26, 1.1.1.79), encoded by JANN_RS04660.
- NAD + Glycolate <=> NADH + Glyoxalate + H+ in the cytosol. Glycolate:NAD+ oxidoreductase (EC 1.1.1.26, 1.1.1.29, 1.1.99.14), encoded by JANN_RS04660.
- H2O + NAD + Glyoxalate <=> NADH + 2 H+ + Oxalate in the cytosol. aldehyde dehydrogenase (glyoxylate, NAD), encoded by JANN_RS19190 and JANN_RS17780 and JANN_RS19120 and JANN_RS21105 and JANN_RS03935 and JANN_RS07935 and JANN_RS03990 and JANN_RS19950 and JANN_RS20440 and JANN_RS15565.
- 4-Hydroxy-2-oxoglutarate <=> Pyruvate + Glyoxalate in the cytosol. 4-hydroxy-2-oxoglutarate glyoxylate-lyase (pyruvate-forming) (EC 4.1.3.16, 4.1.3.42), encoded by JANN_RS09910.
- 2 H2O2 => 2 H2O + O2 in the cytosol. hydrogen-peroxide:hydrogen-peroxide oxidoreductase (EC 1.11.1.21, 1.11.1.6), encoded by JANN_RS08035.
- 2 L-Glutamate + 2 Oxidizedferredoxin <=> 2-Oxoglutarate + L-Glutamine + 2 H+ + 2 Reducedferredoxin in the cytosol. L-Glutamate:ferredoxin oxidoreductase (transaminating) (EC 1.4.7.1), encoded by JANN_RS20210.
- NAD + Formate => NADH + CO2 in the cytosol. Formate:NAD+ oxidoreductase (EC 1.17.1.9, 1.2.1.2), encoded by JANN_RS12970.
- H2O + 2-Phosphoglycolate => Phosphate + Glycolate in the cytosol. 2-Phosphoglycolate phosphohydrolase (EC 3.1.3.18), encoded by JANN_RS16135 and JANN_RS10005.
- O2 + Glycolate => H2O2 + Glyoxalate in the cytosol. Glycolate:oxygen 2-oxidoreductase (EC 1.1.3.15), encoded by JANN_RS03500.
- H2O + NAD + Glycolaldehyde => NADH + 2 H+ + Glycolate in the cytosol. glycolaldehyde:NAD+ oxidoreductase (EC 1.2.1.21), no gene assigned.

Genes: JANN_RS17670, JANN_RS19080, JANN_RS04660, JANN_RS19190, JANN_RS17780, JANN_RS19120, JANN_RS21105, JANN_RS03935, JANN_RS07935, JANN_RS03990, JANN_RS19950, JANN_RS20440, JANN_RS15565, JANN_RS08035, JANN_RS03500, JANN_RS09910, JANN_RS20210, JANN_RS12970, JANN_RS16135, JANN_RS10005